Lipoprotein biosynthesis (N-acyl transfer) in Micromonospora arida

Class: Protein modification. Proteins placed by automatic annotation (unreviewed entries).

Member: apolipoprotein N-acyltransferase (EC 2.3.1.269). Genes: lnt (DLJ58_14765, A0A3N9XRV3)
  N-terminal S-1,2-diacyl-sn-glyceryl-L-cysteinyl-[lipoprotein] + a glycerophospholipid = N-acyl-S-1,2-diacyl-sn-glyceryl-L-cysteinyl-[lipoprotein] + a 2-acyl-sn-glycero-3-phospholipid + H(+) [RHEA:48228]
